L-tryptophan biosynthesis in Fusarium denticulatum

Class: Amino-acid biosynthesis. Proteins placed by automatic annotation (unreviewed entries).

Sub-pathway: L-tryptophan from chorismate
Step 4 of 5: indole-3-glycerol-phosphate synthase (EC 4.1.1.48); phosphoribosylanthranilate isomerase (EC 5.3.1.24); anthranilate synthase (EC 4.1.3.27). Genes: FDENT_12471 (A0A8H5WP82)
  1-(2-carboxyphenylamino)-1-deoxy-D-ribulose 5-phosphate + H(+) = (1S,2R)-1-C-(indol-3-yl)glycerol 3-phosphate + CO2 + H2O [RHEA:23476]
  N-(5-phospho-beta-D-ribosyl)anthranilate = 1-(2-carboxyphenylamino)-1-deoxy-D-ribulose 5-phosphate [RHEA:21540]
  chorismate + L-glutamine = anthranilate + pyruvate + L-glutamate + H(+) [RHEA:21732]
Step 5 of 5: tryptophan synthase (EC 4.2.1.20). Genes: FDENT_11324 (A0A8H5TIU7), FDENT_1363 (A0A8H5XHY4)
  (1S,2R)-1-C-(indol-3-yl)glycerol 3-phosphate + L-serine = D-glyceraldehyde 3-phosphate + L-tryptophan + H2O [RHEA:10532]
